Organism: Saccharococcus thermophilus. Proteins placed by automatic annotation (unreviewed entries).

Sub-pathway: ppGpp from GTP
Step 1 of 2: GTP diphosphokinase (EC 2.7.6.5). Genes: BDD39_002059 (A0A846MGU6)
  GTP + ATP = guanosine 3'-diphosphate 5'-triphosphate + AMP [RHEA:22088]

Not placed at a step:
Other members. Genes: BDD39_002630 (A0A846MKH2)

Pathway: ppGpp biosynthesis (purine metabolism) in Saccharococcus thermophilus.
